Tricarboxylic acid cycle in Flaviaesturariibacter aridisoli

Class: Carbohydrate metabolism. Proteins placed by automatic annotation (unreviewed entries).

Sub-pathway: (S)-malate from fumarate
Step 1 of 1: fumarate hydratase (EC 4.2.1.2). Genes: fumC (E0486_00880, A0A4R4E9W0)
  (S)-malate = fumarate + H2O [RHEA:12460]

Sub-pathway: oxaloacetate from (S)-malate (quinone route)
Step 1 of 1: malate dehydrogenase (quinone) (EC 1.1.5.4). Genes: mqo (E0486_09235, A0A4R4E1D4)
  (S)-malate + a quinone = a quinol + oxaloacetate [RHEA:46012]

Sub-pathway: isocitrate from oxaloacetate
Step 2 of 2: aconitate hydratase (EC 4.2.1.3). Genes: E0486_09895 (A0A4R4E428)
  citrate = D-threo-isocitrate [RHEA:10336]

Sub-pathway: succinate from succinyl-CoA (ligase route)
Step 1 of 1: succinate--CoA ligase (ADP-forming) (EC 6.2.1.5); succinate--CoA ligase (GDP-forming) (EC 6.2.1.4). Genes: sucD (E0486_15880, A0A4R4E056), sucC (E0486_02645, A0A4V2WN87)
  succinate + ATP + CoA = succinyl-CoA + ADP + phosphate [RHEA:17661]
  GTP + succinate + CoA = succinyl-CoA + GDP + phosphate [RHEA:22120]

Not placed at a step:
Other members. Genes: E0486_12175 (A0A4R4DXC0)
